Pyrimidine metabolism - Enterobacter chuandaensis
KEGG pathway echu00240
Organism: Enterobacter chuandaensis (Prokaryotes > Bacteria > Enterobacteria > Enterobacter)
The steps and any description are KEGG's general ones. This genome's genes are matched to them by orthology.
Only part of this genome's gene assignments is listed here.
Class: Metabolism > Nucleotide metabolism

De novo pyrimidine biosynthesis, glutamine (+ PRPP) => UMP (module M00051, complete in this genome):
1. L-Glutamine => Carbamoyl phosphate. 2 ATP + L-Glutamine + HCO3- + H2O <=> 2 ADP + Orthophosphate + L-Glutamate + Carbamoyl phosphate (R00575, EC 6.3.5.5). Catalysed by carbamoyl-phosphate synthase large subunit: carB (RQP59_03885); carbamoyl-phosphate synthase small subunit: carA (RQP59_03880).
2. Carbamoyl phosphate => N-Carbamoyl-L-aspartate. Carbamoyl phosphate + L-Aspartate <=> Orthophosphate + N-Carbamoyl-L-aspartate (R01397, EC 2.1.3.2). Catalysed by aspartate carbamoyltransferase catalytic subunit: pyrB (RQP59_02875); aspartate carbamoyltransferase regulatory subunit: pyrI (RQP59_02870).
3. N-Carbamoyl-L-aspartate <=> (S)-Dihydroorotate. (S)-Dihydroorotate + H2O <=> N-Carbamoyl-L-aspartate (R01993, EC 3.5.2.3). Catalysed by dihydroorotase: RQP59_02775, pyrC (RQP59_08725).
4. (S)-Dihydroorotate <=> Orotate. (S)-Dihydroorotate + Quinone <=> Orotate + Hydroquinone (R01868, EC 1.3.5.2). Catalysed by dihydroorotate dehydrogenase: pyrD (RQP59_07960).
5. Orotate + 5-Phospho-alpha-D-ribose 1-diphosphate <=> Orotidine 5'-phosphate. Orotidine 5'-phosphate + Diphosphate <=> Orotate + 5-Phospho-alpha-D-ribose 1-diphosphate (R01870, EC 2.4.2.10). Catalysed by orotate phosphoribosyltransferase: pyrE (RQP59_00535).
6. Orotidine 5'-phosphate => UMP. Orotidine 5'-phosphate <=> UMP + CO2 (R00965, EC 4.1.1.23). Catalysed by orotidine-5'-phosphate decarboxylase: pyrF (RQP59_11815).

Pyrimidine deoxyribonucleotide biosynthesis, UDP => dTTP (module M00938, complete in this genome):
1. UDP => dUDP. dUDP + Thioredoxin disulfide + H2O <=> Thioredoxin + UDP (R02018, EC 1.17.4.1). Catalysed by ribonucleoside-diphosphate reductase alpha chain: nrdA (RQP59_16365), nrdE (RQP59_18270); ribonucleoside-diphosphate reductase beta chain: nrdB (RQP59_16370), nrdF (RQP59_18275).
2. dUDP <=> dUTP. ATP + dUDP <=> ADP + dUTP (R02331, EC 2.7.4.6). Catalysed by nucleoside-diphosphate kinase: ndk (RQP59_17580).
3. dUTP => dUMP. dUTP + H2O <=> dUMP + Diphosphate (R02100, EC 3.6.1.23). Catalysed by dUTP diphosphatase: dut (RQP59_00545).
4. dUMP => dTMP. dUMP + 5,10-Methylenetetrahydrofolate <=> Dihydrofolate + dTMP (R02101, EC 2.1.1.45). Catalysed by thymidylate synthase: thyA (RQP59_18945).
5. dTMP => dTDP. ATP + dTMP <=> ADP + dTDP (R02094, EC 2.7.4.9). Catalysed by dTMP kinase: tmk (RQP59_08905).
6. dTDP <=> dTTP. ATP + dTDP <=> ADP + dTTP (R02093, EC 2.7.4.6). Catalysed by nucleoside-diphosphate kinase: ndk.

Pyrimidine ribonucleotide biosynthesis, UMP => UDP/UTP,CDP/CTP (module M00052, complete in this genome):
1. UMP <=> UDP. ATP + UMP <=> ADP + UDP (R00158, EC 2.7.4.22). Catalysed by uridylate kinase: pyrH (RQP59_04545).
2. UDP <=> UTP. ATP + UDP <=> ADP + UTP (R00156, EC 2.7.4.6). Catalysed by nucleoside-diphosphate kinase: ndk.
3. UTP => CTP. ATP + UTP + Ammonia <=> ADP + Orthophosphate + CTP (R00571, EC 6.3.4.2). Catalysed by CTP synthase: pyrG (RQP59_18750). Alternatively: ATP + UTP + L-Glutamine + H2O <=> ADP + Orthophosphate + CTP + L-Glutamate (R00573, EC 6.3.4.2). Catalysed by CTP synthase: pyrG.
4. CTP <=> CDP. ATP + CDP <=> ADP + CTP (R00570, EC 2.7.4.6). Catalysed by nucleoside-diphosphate kinase: ndk.

Pyrimidine degradation, uracil => 3-hydroxypropanoate (module M00939, complete in this genome):
1. Uracil => (Z)-3-Ureidoacrylate peracid. Uracil + Reduced FMN + Oxygen <=> (Z)-3-Ureidoacrylate peracid + FMN (R09936, EC 1.14.99.46). Catalysed by pyrimidine oxygenase: rutA (RQP59_08505); flavin reductase: rutF (RQP59_08480).
2. (Z)-3-Ureidoacrylate peracid => (Z)-3-Peroxyaminoacrylate. (Z)-3-Ureidoacrylate peracid + H2O <=> (Z)-3-Peroxyaminoacrylate + Carbamate (R09947, EC 3.5.1.110). Catalysed by ureidoacrylate peracid hydrolase: rutB (RQP59_08500).
3. (Z)-3-Peroxyaminoacrylate <=> Aminoacrylate (R09982). Catalysed by aminoacrylate peracid reductase: rutC (RQP59_08495).
4. Aminoacrylate => 3-Oxopropanoate. Aminoacrylate + H2O <=> 3-Oxopropanoate + Ammonia (R09983, EC 3.5.1.-). Catalysed by aminoacrylate hydrolase: rutD (RQP59_08490).
5. 3-Oxopropanoate => 3-Hydroxypropanoate. 3-Hydroxypropanoate + NADP+ <=> 3-Oxopropanoate + NADPH + H+ (R09289, EC 1.1.1.-). Catalysed by 3-hydroxy acid dehydrogenase / malonic semialdehyde reductase: ydfG (RQP59_13700).

Deoxyribonucleotide biosynthesis, ADP/GDP/CDP/UDP => dATP/dGTP/dCTP/dUTP (module M00053, complete in this genome):
1. ADP => dADP. dADP + Thioredoxin disulfide + H2O <=> Thioredoxin + ADP (R02017, EC 1.17.4.1). Catalysed by ribonucleoside-diphosphate reductase alpha chain: nrdA, nrdE; ribonucleoside-diphosphate reductase beta chain: nrdB, nrdF.
2. dADP => dATP. ATP + dADP <=> ADP + dATP (R01137, EC 2.7.4.6). Catalysed by nucleoside-diphosphate kinase: ndk.
3. New starting compound: GDP => dGDP. dGDP + Thioredoxin disulfide + H2O <=> GDP + Thioredoxin (R02019, EC 1.17.4.1). Catalysed by ribonucleoside-diphosphate reductase alpha chain: nrdA, nrdE; ribonucleoside-diphosphate reductase beta chain: nrdB, nrdF.
4. dGDP => dGTP. ATP + dGDP <=> ADP + dGTP (R01857, EC 2.7.4.6). Catalysed by nucleoside-diphosphate kinase: ndk.
5. New starting compound: CDP => dCDP. dCDP + Thioredoxin disulfide + H2O <=> Thioredoxin + CDP (R02024, EC 1.17.4.1). Catalysed by ribonucleoside-diphosphate reductase alpha chain: nrdA, nrdE; ribonucleoside-diphosphate reductase beta chain: nrdB, nrdF.
6. dCDP <=> dCTP. ATP + dCDP <=> ADP + dCTP (R02326, EC 2.7.4.6). Catalysed by nucleoside-diphosphate kinase: ndk.
7. New starting compound: UDP => dUDP. Reaction R02018 (nrdA, nrdE, nrdB, nrdF), as in step 1 of module M00938.
8. dUDP <=> dUTP. Reaction R02331 (ndk), as in step 2 of module M00938.

Further reactions:
- Uracil => UMP. UMP + Diphosphate <=> Uracil + 5-Phospho-alpha-D-ribose 1-diphosphate (R00966, EC 2.4.2.9). Catalysed by uracil phosphoribosyltransferase: upp (RQP59_17360).
- UMP => Uridine. UMP + H2O <=> Uridine + Orthophosphate (R00963, EC 3.1.3.5, 3.1.3.-). Catalysed by 5'-nucleotidase: nagD (RQP59_06520); 5'/3'-nucleotidase: surE (RQP59_18645); pyrimidine 5'-nucleotidase: yjjG (RQP59_03590); 5'-nucleotidase / UDP-sugar diphosphatase: ushA (RQP59_05600).
- Uridine => UMP. ATP + Uridine <=> ADP + UMP (R00964, EC 2.7.1.48). Catalysed by uridine kinase: udk (RQP59_15760).
- UMP => Uracil. UMP + H2O <=> Uracil + D-Ribose 5-phosphate (R12955, EC 3.2.2.10). Catalysed by pyrimidine/purine-5'-nucleotide nucleosidase: ppnN (RQP59_18820).
- Uridine => UMP. UTP + Uridine <=> UDP + UMP (R00967). Catalysed by uridine kinase: udk.
- Uridine => UMP. GTP + Uridine <=> GDP + UMP (R00968, EC 2.7.1.48). Catalysed by uridine kinase: udk.
- Uridine => UMP. ITP + Uridine <=> IDP + UMP (R00970). Catalysed by uridine kinase: udk.
- Uridine => Uracil. Uridine + H2O <=> Uracil + D-Ribose (R01080, EC 3.2.2.3, 3.2.2.8). Catalysed by pyrimidine-specific ribonucleoside hydrolase: rihA (RQP59_06425).
- Uridine <=> Uracil. Uridine + Orthophosphate <=> Uracil + alpha-D-Ribose 1-phosphate (R01876, EC 2.4.2.2, 2.4.2.3). Catalysed by uridine phosphorylase: udp (RQP59_22670); purine/pyrimidine-nucleoside phosphorylase: ppnP (RQP59_05090).
- Uridine => UMP. dGTP + Uridine <=> dGDP + UMP (R01880). Catalysed by uridine kinase: udk.
- Uridine => UMP. dTTP + Uridine <=> dTDP + UMP (R02097). Catalysed by uridine kinase: udk.
- Uridine => UMP. dCTP + Uridine <=> dCDP + UMP (R02327). Catalysed by uridine kinase: udk.
- Uridine => UMP. dUTP + Uridine <=> dUDP + UMP (R02332). Catalysed by uridine kinase: udk.
- dUMP => dUDP. ATP + dUMP <=> ADP + dUDP (R02098, EC 2.7.4.9). Catalysed by dTMP kinase: tmk.
- dUMP => Deoxyuridine. dUMP + H2O <=> Deoxyuridine + Orthophosphate (R02102, EC 3.1.3.5, 3.1.3.89, 3.1.3.-). Catalysed by 5'-nucleotidase: nagD; 5'/3'-nucleotidase: surE; 5'-deoxynucleotidase: yfbR (RQP59_16565); pyrimidine 5'-nucleotidase: yjjG; 5'-nucleotidase / UDP-sugar diphosphatase: ushA.
- Deoxyuridine => dUMP. ATP + Deoxyuridine <=> ADP + dUMP (R02099, EC 2.7.1.21). Catalysed by thymidine kinase: tdk (RQP59_11590).
- Deoxyuridine <=> Uracil. Deoxyuridine + Orthophosphate <=> Uracil + 2-Deoxy-D-ribose 1-phosphate (R02484, EC 2.4.2.3, 2.4.2.4). Catalysed by uridine phosphorylase: udp; thymidine phosphorylase: deoA (RQP59_03635).
- dTMP => Thymidine. dTMP + H2O <=> Thymidine + Orthophosphate (R01569, EC 3.1.3.5, 3.1.3.89, 3.1.3.-). Catalysed by 5'-nucleotidase: nagD; 5'/3'-nucleotidase: surE; 5'-deoxynucleotidase: yfbR; pyrimidine 5'-nucleotidase: yjjG; 5'-nucleotidase / UDP-sugar diphosphatase: ushA.
- Thymidine => dTMP. ATP + Thymidine <=> ADP + dTMP (R01567, EC 2.7.1.21). Catalysed by thymidine kinase: tdk.
- dTMP => Thymine. dTMP + H2O <=> Thymine + 2-Deoxy-D-ribose 1-phosphate (R12956, EC 3.2.2.10). Catalysed by pyrimidine/purine-5'-nucleotide nucleosidase: ppnN.
- Thymidine <=> Thymine + 2-Deoxy-D-ribose 1-phosphate. Thymidine + Orthophosphate <=> Thymine + 2-Deoxy-D-ribose 1-phosphate (R01570, EC 2.4.2.2, 2.4.2.4). Catalysed by thymidine phosphorylase: deoA; purine/pyrimidine-nucleoside phosphorylase: ppnP.
- dTTP => dTMP. dTTP + H2O <=> dTMP + Diphosphate (R11323, EC 3.6.1.9). Catalysed by nucleoside triphosphate diphosphatase: mazG (RQP59_18755).
- Ureidoacrylate => Aminoacrylate + Carbamate. Ureidoacrylate + H2O <=> Aminoacrylate + Carbamate (R09980, EC 3.5.1.110). Catalysed by ureidoacrylate peracid hydrolase: rutB.
- UTP => UMP. UTP + H2O <=> UMP + Diphosphate (R00662, EC 3.6.1.9, 3.6.1.-). Catalysed by nucleoside triphosphate diphosphatase: mazG; UTP pyrophosphatase: RQP59_20460.
- UTP => dUTP. UTP + Formate <=> dUTP + CO2 + H2O (R11635, EC 1.1.98.6). Catalysed by ribonucleoside-triphosphate reductase (formate): nrdD (RQP59_02805).
- CTP => CMP. CTP + H2O <=> CMP + Diphosphate (R00515, EC 3.6.1.9). Catalysed by nucleoside triphosphate diphosphatase: mazG.
- CMP => Cytosine. CMP + H2O <=> Cytosine + D-Ribose 5-phosphate (R00510, EC 3.2.2.10). Catalysed by pyrimidine/purine-5'-nucleotide nucleosidase: ppnN.
- Cytosine <=> Cytidine. Cytidine + Orthophosphate <=> Cytosine + alpha-D-Ribose 1-phosphate (R02296, EC 2.4.2.2). Catalysed by purine/pyrimidine-nucleoside phosphorylase: ppnP.
- Cytidine => CMP. ATP + Cytidine <=> ADP + CMP (R00513, EC 2.7.1.48). Catalysed by uridine kinase: udk.
- CMP => Cytidine. CMP + H2O <=> Cytidine + Orthophosphate (R00511, EC 3.1.3.5, 3.1.3.-). Catalysed by 5'-nucleotidase: nagD; 5'/3'-nucleotidase: surE; pyrimidine 5'-nucleotidase: yjjG; 5'-nucleotidase / UDP-sugar diphosphatase: ushA.
- Cytidine => CMP. UTP + Cytidine <=> UDP + CMP (R00516). Catalysed by uridine kinase: udk.
- CMP <=> CDP. ATP + CMP <=> ADP + CDP (R00512, EC 2.7.4.25). Catalysed by CMP/dCMP kinase: cmk (RQP59_07820).
- dCMP => Deoxycytidine. dCMP + H2O <=> Deoxycytidine + Orthophosphate (R01664, EC 3.1.3.5, 3.1.3.89, 3.1.3.-). Catalysed by 5'-nucleotidase: nagD; 5'/3'-nucleotidase: surE; 5'-deoxynucleotidase: yfbR; pyrimidine 5'-nucleotidase: yjjG; 5'-nucleotidase / UDP-sugar diphosphatase: ushA.
- dCMP <=> dCDP. ATP + dCMP <=> ADP + dCDP (R01665, EC 2.7.4.25). Catalysed by CMP/dCMP kinase: cmk.
- 2'-Deoxy-5-hydroxymethylcytidine-5'-diphosphate => 2'-Deoxy-5-hydroxymethylcytidine-5'-triphosphate. 2'-Deoxy-5-hydroxymethylcytidine-5'-diphosphate + ATP <=> 2'-Deoxy-5-hydroxymethylcytidine-5'-triphosphate + ADP (R00139, EC 2.7.4.6). Catalysed by nucleoside-diphosphate kinase: ndk.
- Deoxycytidine => Deoxyuridine. Deoxycytidine + H2O <=> Deoxyuridine + Ammonia (R02485, EC 3.5.4.5). Catalysed by cytidine deaminase: cdd (RQP59_16060).
- dCTP => dUTP. dCTP + H2O <=> dUTP + Ammonia (R02325, EC 3.5.4.13). Catalysed by dCTP deaminase: dcd (RQP59_15755).
- Cytidine => CMP. GTP + Cytidine <=> GDP + CMP (R00517, EC 2.7.1.48). Catalysed by uridine kinase: udk.
- Cytidine => CMP. dATP + Cytidine <=> dADP + CMP (R01548). Catalysed by uridine kinase: udk.
- Cytidine => Uridine. Cytidine + H2O <=> Uridine + Ammonia (R01878, EC 3.5.4.5). Catalysed by cytidine deaminase: cdd.
- Cytidine => CMP. dGTP + Cytidine <=> dGDP + CMP (R02091). Catalysed by uridine kinase: udk.
- Cytidine => Cytosine. Cytidine + H2O <=> Cytosine + D-Ribose (R02137, EC 3.2.2.8). Catalysed by pyrimidine-specific ribonucleoside hydrolase: rihA.
- Cytidine => CMP. dCTP + Cytidine <=> dCDP + CMP (R02371). Catalysed by uridine kinase: udk.
- Cytidine => CMP. dUTP + Cytidine <=> dUDP + CMP (R02372). Catalysed by uridine kinase: udk.
- CTP => dCTP. CTP + Formate <=> dCTP + CO2 + H2O (R11636, EC 1.1.98.6). Catalysed by ribonucleoside-triphosphate reductase (formate): nrdD.
- 3'-UMP => Uridine. 3'-UMP + H2O <=> Uridine + Orthophosphate (R01877, EC 3.1.3.6). Catalysed by 5'/3'-nucleotidase: surE.
- 3'-CMP => Cytidine. 3'-CMP + H2O <=> Cytidine + Orthophosphate (R02370, EC 3.1.3.6). Catalysed by 5'/3'-nucleotidase: surE.

Modules complete in this genome:
- De novo pyrimidine biosynthesis, glutamine (+ PRPP) => UMP (M00051)
- Pyrimidine ribonucleotide biosynthesis, UMP => UDP/UTP,CDP/CTP (M00052)
- Deoxyribonucleotide biosynthesis, ADP/GDP/CDP/UDP => dATP/dGTP/dCTP/dUTP (M00053)
- Pyrimidine deoxyribonucleotide biosynthesis, UDP => dTTP (M00938)
- Pyrimidine degradation, uracil => 3-hydroxypropanoate (M00939)
